Phosphatidylglycerol biosynthesis in Dipodomys ordii

Class: Phospholipid metabolism. Proteins placed by automatic annotation (unreviewed entries).

Sub-pathway: phosphatidylglycerol from CDP-diacylglycerol
Step 1 of 2: CDP-diacylglycerol--glycerol-3-phosphate 1-phosphatidyltransferase (EC 2.7.8.5). Genes: Pgs1 (A0A1S3GT00)
  a CDP-1,2-diacyl-sn-glycerol + sn-glycerol 3-phosphate = a 1,2-diacyl-sn-glycero-3-phospho-(1'-sn-glycero-3'-phosphate) + CMP + H(+) [RHEA:12593]
